Minicystis-rosea (paromita98/RECONSTRUCTION-OF-GENOME-SCALE-METABOLIC-MODEL): phytol degradation
Organism: Minicystis rosea
80 reactions and 18 genes.

- H2O + NADP + 2,5-Dioxopentanoate <=> 2 H+ + 2-Oxoglutarate + NADPH in the cytosol. 2,5-dioxopentanoate:NADP+ 5-oxidoreductase (EC 1.2.1.3, 1.1.1.70), encoded by NZ_CP016211_1_13020387_13018873 or NZ_CP016211_1_14442815_14441388 or NZ_CP016211_1_15517313_15515907 or NZ_CP016211_1_2847230_2848525 or NZ_CP016211_1_6107594_6108952 or NZ_CP016211_1_6728941_6727532. KEGG R00264; MetaNetX MNXR106443.
- NAD + Ethanol <=> H+ + NADH + Acetaldehyde in the cytosol. Ethanol:NAD+ oxidoreductase (EC 1.1.1.1), encoded by NZ_CP016211_1_3667514_3666414. KEGG R00754; MetaNetX MNXR95725.
- H2O + NAD + Acetaldehyde => 2 H+ + NADH + Acetate in the cytosol. Acetaldehyde:NAD+ oxidoreductase (EC 1.2.1.3, 1.1.1.70), encoded by NZ_CP016211_1_13020387_13018873 or NZ_CP016211_1_15517313_15515907 or NZ_CP016211_1_2847230_2848525 or NZ_CP016211_1_6107594_6108952 or NZ_CP016211_1_6728941_6727532. KEGG R00710; MetaNetX MNXR95749.
- 2 H+ + NADH + beta-Alanine <=> H2O + NAD + 3-Aminopropanal in the cytosol. 3-aminopropanal:NAD+ oxidoreductase (EC 1.2.1.3, 1.1.1.70), encoded by NZ_CP016211_1_13020387_13018873 or NZ_CP016211_1_14442815_14441388 or NZ_CP016211_1_15517313_15515907 or NZ_CP016211_1_2847230_2848525 or NZ_CP016211_1_6107594_6108952 or NZ_CP016211_1_6728941_6727532. KEGG R00904; MetaNetX MNXR95748.
- NAD + Glycerol <=> H+ + NADH + D-Glyceraldehyde in the cytosol. Glycerol:NAD+ oxidoreductase (EC 1.1.1.21, 1.1.1.139), encoded by NZ_CP016211_1_14617709_14618524 or NZ_CP016211_1_3667514_3666414. KEGG R01036; MetaNetX MNXR95709.
- H2O + NAD + D-Glyceraldehyde => 2 H+ + NADH + Glycerate in the cytosol. D-Glyceraldehyde:NAD+ oxidoreductase (EC 1.2.1.3, 1.1.1.70), encoded by NZ_CP016211_1_13020387_13018873 or NZ_CP016211_1_15517313_15515907 or NZ_CP016211_1_2847230_2848525 or NZ_CP016211_1_6107594_6108952 or NZ_CP016211_1_6728941_6727532. KEGG R01752; MetaNetX MNXR100310.
- ATP + CoA + Butyrate => H+ + AMP + PPi + Butyryl-CoA in the cytosol. Butanoate:CoA ligase (AMP-forming) (EC 6.2.1.3), encoded by NZ_CP016211_1_3178765_3177107 or NZ_CP016211_1_8035428_8036978. KEGG R01176; MetaNetX MNXR106852.
- H+ + NADPH + (2E)-Hexadecenoyl-CoA => NADP + Palmitoyl-CoA in the cytosol. hexadecanoyl-CoA:NADP+ trans-2-oxidoreductase (EC 1.3.1.38), encoded by NZ_CP016211_1_11441501_11442628 or NZ_CP016211_1_12069915_12068788 or NZ_CP016211_1_1888605_1889741 or NZ_CP016211_1_5471039_5470275 or NZ_CP016211_1_8092891_8092067. KEGG R01278; MetaNetX MNXR95375.
- ATP + CoA + Palmitate => H+ + AMP + PPi + Palmitoyl-CoA in the cytosol. Palmitate:CoA ligase (AMP-forming) (EC 6.2.1.3), encoded by NZ_CP016211_1_3178765_3177107 or NZ_CP016211_1_8035428_8036978. KEGG R01280; MetaNetX MNXR99153.
- H2O + NADP + 4-Aminobutanal => 2 H+ + NADPH + GABA in the cytosol. 4-Aminobutyraldehyde:NAD+ oxidoreductase (EC 1.2.1.3, 1.1.1.70), encoded by NZ_CP016211_1_13020387_13018873 or NZ_CP016211_1_15517313_15515907 or NZ_CP016211_1_2847230_2848525 or NZ_CP016211_1_6107594_6108952 or NZ_CP016211_1_6728941_6727532. KEGG R01986; MetaNetX MNXR94991.
- NAD + Retinol <=> H+ + NADH + Retinal in the cytosol. Retinol:NAD+ oxidoreductase (EC 1.1.1.1), encoded by NZ_CP016211_1_3667514_3666414. KEGG R02124; MetaNetX MNXR103439.
- H+ + NADH + Propanal <=> NAD + Optal in the cytosol. Propane-1,3-diol:NAD+ 1-oxidoreductase (EC 1.1.1.1), encoded by NZ_CP016211_1_3667514_3666414. KEGG R02377; MetaNetX MNXR95727.
- H2O + NAD + 4-Aminobutanal => 2 H+ + NADH + GABA in the cytosol. 4-aminobutanal:NAD+ 1-oxidoreductase (EC 1.2.1.3, 1.1.1.70), encoded by NZ_CP016211_1_13020387_13018873 or NZ_CP016211_1_14442815_14441388 or NZ_CP016211_1_15517313_15515907 or NZ_CP016211_1_2847230_2848525 or NZ_CP016211_1_6107594_6108952 or NZ_CP016211_1_6728941_6727532. KEGG R02549; MetaNetX MNXR95191.
- NAD + 2-phenylethanol <=> H+ + NADH + alpha-Tolualdehyde in the cytosol. Phenylethylalcohol:NAD+ oxidoreductase (EC 1.1.1.90), encoded by NZ_CP016211_1_3667514_3666414. KEGG R02611; MetaNetX MNXR95722.
- H2O + NAD + Indoleacetaldehyde <=> 2 H+ + NADH + Indoleacetate in the cytosol. Indole-3-acetaldehyde:NAD+ oxidoreductase (EC 1.2.1.3, 1.1.1.70), encoded by NZ_CP016211_1_13020387_13018873 or NZ_CP016211_1_15517313_15515907 or NZ_CP016211_1_2847230_2848525 or NZ_CP016211_1_6107594_6108952 or NZ_CP016211_1_6728941_6727532. KEGG R02678; MetaNetX MNXR95744.
- H2O + NAD + 2-Propyn-1-al <=> 2 H+ + NADH + Propynoate in the cytosol. 2-Propyn-1-al:NAD+ oxidoreductase (EC 1.2.1.3, 1.1.1.70), encoded by NZ_CP016211_1_13020387_13018873 or NZ_CP016211_1_15517313_15515907 or NZ_CP016211_1_2847230_2848525 or NZ_CP016211_1_6107594_6108952 or NZ_CP016211_1_6728941_6727532. KEGG R02940; MetaNetX MNXR107839.
- 2 H2O + NAD + Glucurone => 3 H+ + NADH + D-Glucarate in the cytosol. D-Glucuronolactone:NAD+ oxidoreductase (EC 1.2.1.3, 1.1.1.70), encoded by NZ_CP016211_1_13020387_13018873 or NZ_CP016211_1_15517313_15515907 or NZ_CP016211_1_2847230_2848525 or NZ_CP016211_1_6107594_6108952 or NZ_CP016211_1_6728941_6727532. KEGG R02957; MetaNetX MNXR95753.
- H2O + NAD + 4-Trimethylammoniobutanal <=> 2 H+ + NADH + gamma-butyrobetaine in the cytosol. 4-Trimethylammoniobutanal:NAD+ 1-oxidoreductase (EC 1.2.1.3, 1.1.1.70), encoded by NZ_CP016211_1_13020387_13018873 or NZ_CP016211_1_14442815_14441388 or NZ_CP016211_1_15517310_15515874 or NZ_CP016211_1_2847230_2848525 or NZ_CP016211_1_3995196_3993784 or NZ_CP016211_1_6107579_6108919 or NZ_CP016211_1_6728941_6727532. KEGG R03283; MetaNetX MNXR108074.
- H2O + NAD + Protocatechuatealdehyde <=> 2 H+ + NADH + Homoprotocatechuate in the cytosol. 3,4-Dihydroxyphenylacetaldehyde:NAD+ oxidoreductase (EC 1.2.1.3, 1.1.1.70), encoded by NZ_CP016211_1_13020387_13018873 or NZ_CP016211_1_15517313_15515907 or NZ_CP016211_1_2847230_2848525 or NZ_CP016211_1_6107594_6108952 or NZ_CP016211_1_6728941_6727532. KEGG R03300; MetaNetX MNXR94831.
- H+ + NADPH + (2E)-Octenoyl-CoA => NADP + Octanoyl-CoA in the cytosol. trans-Oct-2-enoyl-CoA reductase (EC 1.3.1.38), encoded by NZ_CP016211_1_11441501_11442628 or NZ_CP016211_1_12069915_12068788 or NZ_CP016211_1_1888605_1889741 or NZ_CP016211_1_5471039_5470275 or NZ_CP016211_1_8092891_8092067. KEGG R03776; MetaNetX MNXR95371.
- H+ + NADPH + (2E)-Dodecenoyl-CoA => NADP + Lauroyl-CoA in the cytosol. trans-Dodec-2-enoyl-CoA reductase (EC 1.3.1.38), encoded by NZ_CP016211_1_11441501_11442628 or NZ_CP016211_1_12069915_12068788 or NZ_CP016211_1_1888605_1889741 or NZ_CP016211_1_5471039_5470275 or NZ_CP016211_1_8092891_8092067. KEGG R03856; MetaNetX MNXR95373.
- H2O + NAD + 3-Oxo-2-methylpropanoate <=> 2 H+ + NADH + Methylmalonate in the cytosol. (S)-Methylmalonate semialdehyde:NAD+ oxidoreductase (EC 1.2.1.3, 1.1.1.70), encoded by NZ_CP016211_1_13020387_13018873 or NZ_CP016211_1_15517313_15515907 or NZ_CP016211_1_2847230_2848525 or NZ_CP016211_1_6107594_6108952 or NZ_CP016211_1_6728941_6727532.
- H+ + NADPH + (2E)-Tetradecenoyl-CoA => NADP + Myristoyl-CoA in the cytosol. trans-Tetradec-2-enoyl-CoA reductase (EC 1.3.1.38), encoded by NZ_CP016211_1_11441501_11442628 or NZ_CP016211_1_12069915_12068788 or NZ_CP016211_1_1888605_1889741 or NZ_CP016211_1_5471039_5470275 or NZ_CP016211_1_8092891_8092067. KEGG R03989; MetaNetX MNXR95374.
- H2O + NAD + Imidazole acetaldehyde <=> 2 H+ + NADH + 4-Imidazoleacetate in the cytosol. Imidazole acetaldehyde:NAD+ oxidoreductase (EC 1.2.1.3, 1.1.1.70), encoded by NZ_CP016211_1_13020387_13018873 or NZ_CP016211_1_15517313_15515907 or NZ_CP016211_1_2847230_2848525 or NZ_CP016211_1_6107594_6108952 or NZ_CP016211_1_6728941_6727532. KEGG R04065; MetaNetX MNXR95745.
- NAD + Tyrosol <=> H+ + NADH + 4-Hydroxyphenylacetaldehyde in the cytosol. 4-Hydroxyphenylethanol:NAD+ oxidoreductase (EC 1.1.1.90), encoded by NZ_CP016211_1_3667514_3666414. KEGG R04304; MetaNetX MNXR108795.
- H+ + NADPH + (2E)-Decenoyl-CoA => NADP + Decanoyl-CoA in the cytosol. trans-Dec-2-enoyl-CoA reductase (EC 1.3.1.38), encoded by NZ_CP016211_1_11441501_11442628 or NZ_CP016211_1_12069915_12068788 or NZ_CP016211_1_1888605_1889741 or NZ_CP016211_1_5471039_5470275 or NZ_CP016211_1_8092891_8092067. KEGG R04753; MetaNetX MNXR109094.
- NAD + 5beta-Cholestane-3alpha,7alpha,26-triol <=> H+ + NADH + 3alpha,7alpha-Dihydroxy-5beta-cholestan-26-al in the cytosol. rxn03282 (EC 1.1.1.1), encoded by NZ_CP016211_1_3667514_3666414. KEGG R04805; MetaNetX MNXR109129.
- H2O + NAD + 3alpha,7alpha-Dihydroxy-5beta-cholestan-26-al <=> 2 H+ + NADH + 3alpha,7alpha-Dihydroxy-5beta-cholestanate in the cytosol. 3alpha,7alpha-Dihydroxy-5beta-cholestan-26-al:NAD+ oxidoreductase (EC 1.2.1.3, 1.1.1.70), encoded by NZ_CP016211_1_13020387_13018873 or NZ_CP016211_1_15517313_15515907 or NZ_CP016211_1_2847230_2848525 or NZ_CP016211_1_6107594_6108952 or NZ_CP016211_1_6728941_6727532. KEGG R04506; MetaNetX MNXR108934.
- NAD + 3,4-Dihydroxyphenylethyleneglycol <=> H+ + NADH + 3,4-Dihydroxymandelaldehyde in the cytosol. 3,4-Dihydroxyphenylethyleneglycol:NAD+ oxidoreductase (EC 1.1.1.1), encoded by NZ_CP016211_1_3667514_3666414. KEGG R04880; MetaNetX MNXR94833.
- H2O + NAD + 3,4-Dihydroxymandelaldehyde <=> 2 H+ + NADH + Dihydroxymandelic acid in the cytosol. 3,4-Dihydroxymandelaldehyde:NAD+ oxidoreductase (EC 1.2.1.3, 1.1.1.70), encoded by NZ_CP016211_1_13020387_13018873 or NZ_CP016211_1_15517313_15515907 or NZ_CP016211_1_2847230_2848525 or NZ_CP016211_1_6107594_6108952 or NZ_CP016211_1_6728941_6727532. KEGG R04882; MetaNetX MNXR109188.
- H2O + NAD + 3-Methoxy-4-hydroxyphenylglycolaldehyde <=> 2 H+ + NADH + Vanillylmandelic acid in the cytosol. 3-Methoxy-4-hydroxyphenylglycolaldehyde:NAD+ oxidoreductase (EC 1.2.1.3, 1.1.1.70), encoded by NZ_CP016211_1_13020387_13018873 or NZ_CP016211_1_15517313_15515907 or NZ_CP016211_1_2847230_2848525 or NZ_CP016211_1_6107594_6108952 or NZ_CP016211_1_6728941_6727532. KEGG R04891; MetaNetX MNXR109196.
- H2O + NAD + 5-Hydroxyindoleacetaldehyde <=> 2 H+ + NADH + 5-Hydroxyindoleacetate in the cytosol. 5-Hydroxyindoleacetaldehyde:NAD+ oxidoreductase (EC 1.2.1.3, 1.1.1.70), encoded by NZ_CP016211_1_13020387_13018873 or NZ_CP016211_1_15517313_15515907 or NZ_CP016211_1_2847230_2848525 or NZ_CP016211_1_6107594_6108952 or NZ_CP016211_1_6728941_6727532. KEGG R04903; MetaNetX MNXR109205.
- H2O + NAD + N4-Acetylaminobutanal <=> 2 H+ + NADH + 4-Acetamidobutanoate in the cytosol. N4-Acetylaminobutanal:NAD+ oxidoreductase (EC 1.2.1.3, 1.1.1.70), encoded by NZ_CP016211_1_13020387_13018873 or NZ_CP016211_1_15517313_15515907 or NZ_CP016211_1_2847230_2848525 or NZ_CP016211_1_6107594_6108952 or NZ_CP016211_1_6728941_6727532. KEGG R05050; MetaNetX MNXR101805.
- H2O + NAD + 2-Chloroethanal <=> 2 H+ + NADH + Chloroacetic acid in the cytosol. Chloroacetaldehyde:NAD+ oxidoreductase (EC 1.2.1.3, 1.1.1.70), encoded by NZ_CP016211_1_13020387_13018873 or NZ_CP016211_1_15517313_15515907 or NZ_CP016211_1_2847230_2848525 or NZ_CP016211_1_6107594_6108952 or NZ_CP016211_1_6728941_6727532. KEGG R05286; MetaNetX MNXR109457.
- NAD + Isoamyl alcohol <=> H+ + NADH + 3-Methylbutanal in the cytosol. 3-Methylbutanol:NAD(P) oxidoreductase (EC 1.1.1.1), encoded by NZ_CP016211_1_3667514_3666414. MetaNetX MNXR95720.
- H2O + NAD + Perillaldehyde <=> 2 H+ + NADH + Perillic acid in the cytosol. Aldehyde:NAD+ oxidoreductase (EC 1.2.1.3, 1.1.1.70), encoded by NZ_CP016211_1_13020387_13018873 or NZ_CP016211_1_15517313_15515907 or NZ_CP016211_1_2847230_2848525 or NZ_CP016211_1_6107594_6108952 or NZ_CP016211_1_6728941_6727532. KEGG R06366; MetaNetX MNXR110183.
- NAD + 1-Naphthalenemethanol <=> H+ + NADH + 1-Naphthaldehyde in the cytosol. 1-hydroxymethylnaphthalene:NAD+ oxidoreductase (EC 1.1.1.1), encoded by NZ_CP016211_1_3667514_3666414. KEGG R06917; MetaNetX MNXR110642.
- NAD + (2-Naphthyl)methanol <=> H+ + NADH + 2-Naphthaldehyde in the cytosol. (2-naphthyl)methanol:NAD+ oxidoreductase (EC 1.1.1.1), encoded by NZ_CP016211_1_3667514_3666414. KEGG R06927; MetaNetX MNXR110652.
- H+ + NADPH + (2E)-Hexenoyl-CoA => NADP + Hexanoyl-CoA in the cytosol. trans-Hex-2-enoyl-CoA reductase (EC 1.3.1.38), encoded by NZ_CP016211_1_11441501_11442628 or NZ_CP016211_1_12069915_12068788 or NZ_CP016211_1_1888605_1889741 or NZ_CP016211_1_5471039_5470275 or NZ_CP016211_1_8092891_8092067. KEGG R06985; MetaNetX MNXR110699.
- H+ + NADH + Chloral hydrate => H2O + NAD + Trichloroethanol in the cytosol. Trichloroethanol:NAD+ oxidoreductase (EC 1.1.1.1), encoded by NZ_CP016211_1_3667514_3666414. KEGG R07105; MetaNetX MNXR110813.
- ATP + CoA + fa1 => AMP + PPi + fa1coa in the cytosol. FACOAL140(ISO) (EC 6.2.1.3), encoded by NZ_CP016211_1_3178765_3177107 or NZ_CP016211_1_8035428_8036978.
- ATP + CoA + fa4 => AMP + PPi + fa4coa in the cytosol. FACOAL150(anteiso) (EC 6.2.1.3), encoded by NZ_CP016211_1_3178765_3177107 or NZ_CP016211_1_8035428_8036978.
- ATP + CoA + fa3 => AMP + PPi + fa3coa in the cytosol. FACOAL150(ISO) (EC 6.2.1.3), encoded by NZ_CP016211_1_3178765_3177107 or NZ_CP016211_1_8035428_8036978.
- ATP + CoA + fa6 => AMP + PPi + fa6coa in the cytosol. FACOAL160(ISO) (EC 6.2.1.3), encoded by NZ_CP016211_1_3178765_3177107 or NZ_CP016211_1_8035428_8036978.
- ATP + CoA + fa12 => AMP + PPi + fa12coa in the cytosol. FACOAL170(anteiso) (EC 6.2.1.3), encoded by NZ_CP016211_1_3178765_3177107 or NZ_CP016211_1_8035428_8036978.
- ATP + CoA + fa11 => AMP + PPi + fa11coa in the cytosol. FACOAL170(ISO) (EC 6.2.1.3), encoded by NZ_CP016211_1_3178765_3177107 or NZ_CP016211_1_8035428_8036978.
- ATP + CoA + Myristic acid => H+ + AMP + PPi + Myristoyl-CoA in the cytosol. acyl-coenzyme A ligase (EC 6.2.1.3), encoded by NZ_CP016211_1_3178765_3177107 or NZ_CP016211_1_8035428_8036978.
- NADPH + (2E)-Octadecenoyl-CoA => NADP + strcoa in the cytosol. rxn07575 (EC 1.3.1.38), encoded by NZ_CP016211_1_5471039_5470275 or NZ_CP016211_1_8092891_8092067. KEGG R07761; MetaNetX MNXR97895.
- ATP [cytosol] + CoA [cytosol] + H+ [extracellular space] + Decanoate [extracellular space] => 2 H+ [cytosol] + AMP [cytosol] + PPi [cytosol] + Decanoyl-CoA [cytosol]. fatty-acid-CoA ligase (decanoate transport via vectoral Co-A coupling) (EC 6.2.1.3), encoded by NZ_CP016211_1_3178765_3177107 or NZ_CP016211_1_8035428_8036978.
- ATP [cytosol] + CoA [cytosol] + H+ [extracellular space] + ddca [extracellular space] => 2 H+ [cytosol] + AMP [cytosol] + PPi [cytosol] + Lauroyl-CoA [cytosol]. fatty-acid-CoA ligase (dodecanoate transport via vectoral Co-A coupling) (EC 6.2.1.3), encoded by NZ_CP016211_1_3178765_3177107 or NZ_CP016211_1_8035428_8036978.
- ATP [cytosol] + CoA [cytosol] + H+ [extracellular space] + Myristic acid [extracellular space] => 2 H+ [cytosol] + AMP [cytosol] + PPi [cytosol] + Myristoyl-CoA [cytosol]. fatty-acid-CoA ligase (tetradecanoate transport via vectoral Co-A coupling) (EC 6.2.1.3), encoded by NZ_CP016211_1_3178765_3177107 or NZ_CP016211_1_8035428_8036978.
- ATP [cytosol] + CoA [cytosol] + H+ [extracellular space] + tetradecenoate [extracellular space] => H+ [cytosol] + AMP [cytosol] + PPi [cytosol] + Tetradecenoyl-CoA [cytosol]. fatty-acid-CoA ligase (tetradecenoate transport via vectoral Co-A coupling) (EC 6.2.1.3), encoded by NZ_CP016211_1_3178765_3177107 or NZ_CP016211_1_8035428_8036978.
- ATP [cytosol] + CoA [cytosol] + H+ [extracellular space] + Palmitate [extracellular space] => 2 H+ [cytosol] + AMP [cytosol] + PPi [cytosol] + Palmitoyl-CoA [cytosol]. fatty-acid-CoA ligase (hexadecanoate transport via vectoral Co-A coupling) (EC 6.2.1.3), encoded by NZ_CP016211_1_3178765_3177107 or NZ_CP016211_1_8035428_8036978.
- ATP [cytosol] + CoA [cytosol] + H+ [extracellular space] + hexadecenoate [extracellular space] => H+ [cytosol] + AMP [cytosol] + PPi [cytosol] + Hexadecenoyl-CoA [cytosol]. fatty-acid-CoA ligase (hexadecenoate transport via vectoral Co-A coupling) (EC 6.2.1.3), encoded by NZ_CP016211_1_3178765_3177107 or NZ_CP016211_1_8035428_8036978.
- ATP [cytosol] + CoA [cytosol] + H+ [extracellular space] + ocdca [extracellular space] => 2 H+ [cytosol] + AMP [cytosol] + PPi [cytosol] + strcoa [cytosol]. fatty-acid-CoA ligase (octadecanoate transport via vectoral Co-A coupling) (EC 6.2.1.3), encoded by NZ_CP016211_1_3178765_3177107 or NZ_CP016211_1_8035428_8036978.
- ATP [cytosol] + CoA [cytosol] + H+ [extracellular space] + octadecenoate [extracellular space] => H+ [cytosol] + AMP [cytosol] + PPi [cytosol] + Octadecenoyl-CoA [cytosol]. fatty-acid-CoA ligase (octadecenoate transport via vectoral Co-A coupling) (EC 6.2.1.3), encoded by NZ_CP016211_1_3178765_3177107 or NZ_CP016211_1_8035428_8036978.
- ATP [cytosol] + CoA [cytosol] + H+ [extracellular space] + Hexanoate [extracellular space] => 2 H+ [cytosol] + AMP [cytosol] + PPi [cytosol] + Hexanoyl-CoA [cytosol]. fatty-acid-CoA ligase (hexanoate transport via vectoral Co-A coupling) (EC 6.2.1.3), encoded by NZ_CP016211_1_3178765_3177107 or NZ_CP016211_1_8035428_8036978.
- ATP [cytosol] + CoA [cytosol] + H+ [extracellular space] + octanoate [extracellular space] => 2 H+ [cytosol] + AMP [cytosol] + PPi [cytosol] + Octanoyl-CoA [cytosol]. fatty-acid-CoA ligase (octanoate transport via vectoral Co-A coupling) (EC 6.2.1.3), encoded by NZ_CP016211_1_3178765_3177107 or NZ_CP016211_1_8035428_8036978.
- ATP + CoA + octadecynoate => AMP + PPi + Octadecynoyl-CoA in the cytosol. fatty-acid--CoA ligase (octadecynoate) (EC 6.2.1.3), encoded by NZ_CP016211_1_3178765_3177107 or NZ_CP016211_1_8035428_8036978.
- ATP + CoA + ocdca => H+ + AMP + PPi + strcoa in the cytosol. acyl-coenzyme A ligase (EC 6.2.1.3), encoded by NZ_CP016211_1_3178765_3177107 or NZ_CP016211_1_8035428_8036978. MetaNetX MNXR99164.
- ATP + CoA + ddca => H+ + AMP + PPi + Lauroyl-CoA in the cytosol. acyl-coenzyme A ligase (EC 6.2.1.3), encoded by NZ_CP016211_1_3178765_3177107 or NZ_CP016211_1_8035428_8036978. MetaNetX MNXR120051.
- ATP + CoA + Decanoate => H+ + AMP + PPi + Decanoyl-CoA in the cytosol. fatty-acid--CoA ligase (decanoate), peroxisomal (EC 6.2.1.3), encoded by NZ_CP016211_1_3178765_3177107 or NZ_CP016211_1_8035428_8036978. MetaNetX MNXR118203.
- H2O + NAD + octanal <=> 2 H+ + NADH + octanoate in the cytosol. 1-octanal dehydrogenase (NAD+) (EC 1.2.1.3, 1.1.1.70), encoded by NZ_CP016211_1_13020387_13018873 or NZ_CP016211_1_15517313_15515907 or NZ_CP016211_1_2847230_2848525 or NZ_CP016211_1_6107594_6108952 or NZ_CP016211_1_6728941_6727532. MetaNetX MNXR95760.
- ATP + CoA + octanoate => H+ + AMP + PPi + Octanoyl-CoA in the cytosol. octanoyl-CoA ligase (EC 6.2.1.3), encoded by NZ_CP016211_1_3178765_3177107 or NZ_CP016211_1_8035428_8036978. MetaNetX MNXR99205.
- H2O + NAD + 1-Octanal <=> 2 H+ + NADH + octanoate in the cytosol. fatty aldehyde dehydrogenase (EC 1.2.1.3, 1.1.1.70), encoded by NZ_CP016211_1_13020387_13018873 or NZ_CP016211_1_15517313_15515907 or NZ_CP016211_1_2847230_2848525 or NZ_CP016211_1_6107594_6108952 or NZ_CP016211_1_6728941_6727532.
- ATP + CoA + Fatty acid (Iso-C16:1) <=> H+ + AMP + PPi + Iso-C16:1 CoA in the cytosol. fatty-acid--CoA ligase (Iso-C16:1) (EC 6.2.1.3), encoded by NZ_CP016211_1_3178765_3177107 or NZ_CP016211_1_8035428_8036978.
- ATP + CoA + Fatty acid (Anteiso-C17:1) <=> H+ + AMP + PPi + Anteiso-C17:1 CoA in the cytosol. fatty-acid--CoA ligase (anteiso-C17:1) (EC 6.2.1.3), encoded by NZ_CP016211_1_3178765_3177107 or NZ_CP016211_1_8035428_8036978.
- ATP + CoA + Fatty acid (Iso-C17:1) <=> H+ + AMP + PPi + Iso-C17:1 CoA in the cytosol. fatty-acid--CoA ligase (Iso-C17:1) (EC 6.2.1.3), encoded by NZ_CP016211_1_3178765_3177107 or NZ_CP016211_1_8035428_8036978.
- ATP + CoA + fa1 => AMP + PPi + Iso-C14:0 CoA in the cytosol. fatty-acid--CoA ligase (Iso-C14:0) (EC 6.2.1.3), encoded by NZ_CP016211_1_3178765_3177107 or NZ_CP016211_1_8035428_8036978.
- ATP + CoA + fa4 => AMP + PPi + Anteiso-C15:0 CoA in the cytosol. fatty-acid--CoA ligase (anteiso-C15:0) (EC 6.2.1.3), encoded by NZ_CP016211_1_3178765_3177107 or NZ_CP016211_1_8035428_8036978.
- ATP + CoA + fa3 => AMP + PPi + Iso-C15:0 CoA in the cytosol. fatty-acid--CoA ligase (Iso-C15:0) (EC 6.2.1.3), encoded by NZ_CP016211_1_3178765_3177107 or NZ_CP016211_1_8035428_8036978.
- ATP + CoA + fa6 => AMP + PPi + Iso-C16:0 CoA in the cytosol. fatty-acid--CoA ligase (Iso-C16:0) (EC 6.2.1.3), encoded by NZ_CP016211_1_3178765_3177107 or NZ_CP016211_1_8035428_8036978.
- ATP + CoA + fa11 => AMP + PPi + Iso-C17:0 CoA in the cytosol. fatty-acid--CoA ligase (Iso-C17:0) (EC 6.2.1.3), encoded by NZ_CP016211_1_3178765_3177107 or NZ_CP016211_1_8035428_8036978.
- H+ + NADH + Aldophosphamide <=> NAD + Alcophosphamide in the cytosol. alcophosphamide:NAD+ oxidoreductase (EC 1.1.1.1), encoded by NZ_CP016211_1_3667514_3666414. KEGG R08281; MetaNetX MNXR111836.
- NAD + 2-Phenyl-1,3-propanediol monocarbamate <=> H+ + NADH + 3-Carbamoyl-2-phenylpropionaldehyde in the cytosol. 2-phenyl-1,3-propanediol monocarbamate:NAD+ oxidoreductase (EC 1.1.1.1), encoded by NZ_CP016211_1_3667514_3666414. KEGG R08306; MetaNetX MNXR111858.
- NAD + 4-Hydroxy-5-phenyltetrahydro-1,3-oxazin-2-one <=> H+ + NADH + 5-Phenyl-1,3-oxazinane-2,4-dione in the cytosol. 4-hydroxy-5-phenyltetrahydro-1,3-oxazin-2-one:NAD+ oxidoreductase (EC 1.1.1.1), encoded by NZ_CP016211_1_3667514_3666414. KEGG R08310; MetaNetX MNXR111862.
- ATP + CoA + Oleate => H+ + AMP + PPi + cis-octadec-9-enoyl-coa in the cytosol. acyl coa transferase (c18:1(c9)) (EC 6.2.1.3), encoded by NZ_CP016211_1_3178765_3177107 or NZ_CP016211_1_8035428_8036978. MetaNetX MNXR122919.
- NAD + trans-3-Chloro-2-propene-1-ol <=> H+ + NADH + 3-Chloroallyl aldehyde in the cytosol. trans-3-Chloro-2-propene-1-ol:NAD+ oxidoreductase (EC 1.1.1.1), encoded by NZ_CP016211_1_3667514_3666414. KEGG R05233; MetaNetX MNXR109409.
- NAD + cis-3-Chloro-2-propene-1-ol <=> H+ + NADH + cis-3-Chloroallyl aldehyde in the cytosol. cis-3-Chloro-2-propene-1-ol:NAD+ oxidoreductase (EC 1.1.1.1), encoded by NZ_CP016211_1_3667514_3666414. KEGG R05234; MetaNetX MNXR109410.
- H2O + NAD + 3-Butyn-1-al <=> 2 H+ + NADH + 3-Butynoate in the cytosol. 3-Butyn-1-al:NAD+ oxidoreductase (EC 1.2.1.3, 1.1.1.70), encoded by NZ_CP016211_1_13020387_13018873 or NZ_CP016211_1_15517313_15515907 or NZ_CP016211_1_2847230_2848525 or NZ_CP016211_1_6107594_6108952 or NZ_CP016211_1_6728941_6727532.

Genes: NZ_CP016211_1_13020387_13018873, NZ_CP016211_1_14442815_14441388, NZ_CP016211_1_15517313_15515907, NZ_CP016211_1_2847230_2848525, NZ_CP016211_1_6107594_6108952, NZ_CP016211_1_6728941_6727532, NZ_CP016211_1_3667514_3666414, NZ_CP016211_1_14617709_14618524, NZ_CP016211_1_3178765_3177107, NZ_CP016211_1_8035428_8036978, NZ_CP016211_1_11441501_11442628, NZ_CP016211_1_12069915_12068788, NZ_CP016211_1_1888605_1889741, NZ_CP016211_1_5471039_5470275, NZ_CP016211_1_8092891_8092067, NZ_CP016211_1_15517310_15515874, NZ_CP016211_1_3995196_3993784, NZ_CP016211_1_6107579_6108919